Path2Models BMID000000141973: Aminoacyl-tRNA biosynthesis
Organism: Rickettsia parkeri (strain Portsmouth)
22 reactions and 25 genes.
The model assigns no subsystems; reactions are grouped by the KEGG pathway of their KEGG reaction, so a group may be only a fragment of its pathway. Arrows are two-way because the pipeline did not curate directions.

reaction | equation | compartment | EC | gene rule | PMID
MNXR55425_i: 10-Formyltetrahydrofolate:L-methionyl-tRNA N-formyltransferase | (6S)-5,6,7,8-tetrahydrofolate + N-formylmethionyl-tRNA(fMet) ⇌ 10-formyltetrahydrofolate(2-) + Met-tRNA(Met) | intracellular | 2.1.2.9 | MC1_01570 | -
MNXR48613_i: L-Methionine:tRNAMet ligase (AMP-forming) | H(+) + diphosphate(3-) + AMP + Met-tRNA(Met) ⇌ ATP + L-methionine zwitterion + tRNA(Met) | intracellular | 6.1.1.10 | MC1_05865 | -
MNXR55176_i: L-Cysteine:tRNA(Cys) ligase (AMP-forming) | H(+) + ATP + L-cysteine zwitterion + tRNA(Cys) ⇌ diphosphate(3-) + AMP + L-cysteinyl-tRNA(Cys) | intracellular | 6.1.1.16 | MC1_00655 | -
MNXR48752_i: L-glutamate:tRNA(Glu) ligase (AMP-forming) | ATP + L-glutamate + tRNA(Glu) ⇌ diphosphate(3-) + AMP + L-glutamyl-tRNA(Glu) | intracellular | 6.1.1.17, 6.1.1.24 | MC1_02520 or MC1_05375 | -
MNXR59559_i: Glu-tRNA(Gln):L-glutamine amido-ligase(ADP-forming) | H2O + ATP + L-glutamine zwitterion + L-glutamyl-tRNA(Glu) ⇌ 2 H(+) + ADP + L-glutamate + Gln-tRNA(Gln) + phosphate | intracellular | 6.3.5.7 | MC1_01075 or MC1_01080 or MC1_01085 | -
MNXR36000_i: Asp-tRNA(Asn):L-glutamine amido-ligase (ADP-forming) | H2O + ATP + L-glutamine zwitterion + L-aspartyl-tRNA(Asn) ⇌ 2 H(+) + ADP + L-glutamate + Asn-tRNA(Asn) + phosphate | intracellular | 6.3.5.6 | MC1_01075 or MC1_01080 or MC1_01085 | -
MNXR48610_i: L-Isoleucine:tRNA(Ile) ligase (AMP-forming) | H(+) + diphosphate(3-) + AMP + L-isoleucyl-tRNA(Ile) ⇌ L-isoleucine zwitterion + ATP + tRNA(Ile) | intracellular | 6.1.1.5 | MC1_05310 | -
MNXR48609_i: L-Histidine:tRNA(His) ligase (AMP-forming) | H(+) + diphosphate(3-) + AMP + L-histidyl-tRNA(His) ⇌ L-histidine zwitterion + ATP + tRNA(His) | intracellular | 6.1.1.21 | MC1_02315 | -
MNXR48614_i: L-Phenylalanine:tRNA(Ala) ligase (AMP-forming) | H(+) + diphosphate(3-) + AMP + L-phenylalanyl-tRNA(Phe) ⇌ ATP + tRNA(Phe) + L-phenylalanine | intracellular | 6.1.1.20 | MC1_03280 or MC1_03285 | -
MNXR48603_i: L-Arginine:tRNA(Arg) ligase (AMP-forming) | 2 H(+) + diphosphate(3-) + AMP + Arg-tRNA(Arg) ⇌ ATP + L-argininium(1+) + tRNA(Arg) | intracellular | 6.1.1.19 | MC1_00565 | -
MNXR48608_i: glycine:tRNA(Gly) ligase (AMP-forming) | H(+) + diphosphate(3-) + AMP + glycyl-tRNA(Gly) ⇌ glycine + ATP + tRNA(Gly) | intracellular | 6.1.1.14 | MC1_07265 or MC1_07270 | -
MNXR55086_i: L-Aspartate:tRNA(Asp) ligase (AMP-forming) | ATP + L-aspartate(1-) + tRNA(Asp) ⇌ diphosphate(3-) + AMP + L-aspartyl-tRNA(Asn) | intracellular | 6.1.1.12, 6.1.1.23 | MC1_01045 | -
MNXR48615_i: L-Serine:tRNA(Ser) ligase (AMP-forming) | H(+) + diphosphate(3-) + AMP + L-seryl-tRNA(Ser) ⇌ ATP + L-serine + tRNA(Ser) | intracellular | 6.1.1.11 | MC1_06715 | -
MNXR60695_i: L-serine:tRNASec ligase (AMP-forming) | H(+) + ATP + L-serine + tRNA(Sec) ⇌ diphosphate(3-) + AMP + L-seryl-tRNA(Sec) | intracellular | 6.1.1.11 | MC1_06715 | -
MNXR50045_i: L-Valine:tRNAVal ligase (AMP-forming) | H(+) + diphosphate(3-) + AMP + L-valyl-tRNA(Val) ⇌ L-valine zwitterion + ATP + tRNA(Val) | intracellular | 6.1.1.9 | MC1_05895 | -
MNXR39686_i: L-Alanine:tRNA(Ala) ligase (AMP-forming) | H(+) + diphosphate(3-) + AMP + Ala-tRNA(Ala) ⇌ ATP + L-alanine zwitterion + tRNA(Ala) | intracellular | 6.1.1.7 | MC1_07325 | -
MNXR55679_i: L-Lysine:tRNALys ligase (AMP-forming) | H(+) + ATP + L-lysinium(1+) + MNXM95609 ⇌ diphosphate(3-) + AMP + L-lysyl-tRNA(Lys) | intracellular | 6.1.1.6 | MC1_02860 | -
MNXR48611_i: L-Leucine:tRNA(Leu) ligase (AMP-forming) | H(+) + diphosphate(3-) + AMP + Leu-tRNA(Leu) ⇌ L-leucine zwitterion + ATP + tRNA(Leu) | intracellular | 6.1.1.4 | MC1_03310 | -
MNXR48616_i: L-Threonine:tRNA(Thr) ligase (AMP-forming) | H(+) + diphosphate(3-) + AMP + L-threonyl-tRNA(Thr) ⇌ L-threonine zwitterion + ATP + tRNA(Thr) | intracellular | 6.1.1.3 | MC1_01665 | -
MNXR48617_i: L-Tryptophan -tRNA(Trp) ligase (AMP-forming) | H(+) + diphosphate(3-) + AMP + L-tryptophyl-tRNA(Trp) ⇌ ATP + tRNA(Trp) + L-tryptophan zwitterion | intracellular | 6.1.1.2 | MC1_04270 | -
MNXR39679_i: L-Tyrosine:tRNA(Tyr) ligase (AMP-forming) | H(+) + diphosphate(3-) + AMP + L-tyrosyl-tRNA(Tyr) ⇌ ATP + L-tyrosine zwitterion + tRNA(Tyr) | intracellular | 6.1.1.1 | MC1_04630 | -
MNXR39691_i: L-proline:tRNA(Pro) ligase (AMP-forming) | H(+) + diphosphate(3-) + AMP + L-prolyl-tRNA(Pro) ⇌ L-proline + ATP + tRNA(Pro) | intracellular | 6.1.1.15 | MC1_02990 | -

Genes: MC1_01570, MC1_02520, MC1_05375, MC1_05310, MC1_02315, MC1_03280, MC1_03285, MC1_00565, MC1_00655, MC1_07265, MC1_07270, MC1_01045, MC1_06715, MC1_05865, MC1_05895, MC1_07325, MC1_02860, MC1_03310, MC1_01665, MC1_04270, MC1_04630, MC1_02990, MC1_01075, MC1_01080, MC1_01085